A KEGG organism pathway
Organism: Varroa jacobsoni (Eukaryotes > Animals > other Arthropods > Chelicerates)
Derived from the reference map by orthology, which does not show that the pathway is active here.

## Reaction sequence 1
Step 1: D-Mannose => D-Mannose 6-phosphate. ATP + D-Mannose <=> ADP + D-Mannose 6-phosphate (R01326, EC 2.7.1.1). Catalysed by hexokinase: Hex-A (111258947), 111269070.
Step 2: D-Mannose 6-phosphate <=> D-Mannose 1-phosphate (R01818, EC 5.4.2.8). Catalysed by phosphomannomutase: Pmm2 (111261949).
Step 3: D-Mannose 1-phosphate => GDP-mannose. GTP + D-Mannose 1-phosphate <=> Diphosphate + GDP-mannose (R00885, EC 2.7.7.13). Catalysed by mannose-1-phosphate guanylyltransferase: Gmppb (111268325), Gmppa (111267849).

## Reaction sequence 2
Step 1: GDP-mannose => GDP-4-dehydro-6-deoxy-D-mannose. GDP-mannose <=> GDP-4-dehydro-6-deoxy-D-mannose + H2O (R00888, EC 4.2.1.47). Catalysed by GDPmannose 4,6-dehydratase: 111273539, Gmd (111267723).
Step 2: GDP-4-dehydro-6-deoxy-D-mannose => GDP-L-fucose. GDP-L-fucose + NADP+ <=> GDP-4-dehydro-6-deoxy-D-mannose + NADPH + H+ (R05692, EC 1.1.1.271). Catalysed by GDP-L-fucose synthase: Gmer (111273839).

## Further reactions
  D-Fructose 6-phosphate <=> D-Mannose 6-phosphate. D-Mannose 6-phosphate <=> D-Fructose 6-phosphate (R00772, EC 5.3.1.8). Catalysed by mannose-6-phosphate isomerase: Mpi (111260673).
  D-Fructose => D-Fructose 6-phosphate. ATP + D-Fructose <=> ADP + D-Fructose 6-phosphate (R00760, EC 2.7.1.1). Catalysed by hexokinase: Hex-A, 111269070.
  D-Fructose 6-phosphate => D-Fructose 1,6-bisphosphate. ATP + D-Fructose 6-phosphate <=> ADP + D-Fructose 1,6-bisphosphate (R00756, EC 2.7.1.11). Catalysed by 6-phosphofructokinase 1: 111273377, Pfk (111267472).
  D-Fructose 1,6-bisphosphate => D-Fructose 6-phosphate. D-Fructose 1,6-bisphosphate + H2O <=> D-Fructose 6-phosphate + Orthophosphate (R00762, EC 3.1.3.11). Catalysed by fructose-1,6-bisphosphatase I: fbp (111261048).
  D-Fructose 1,6-bisphosphate <=> D-Glyceraldehyde 3-phosphate. D-Fructose 1,6-bisphosphate <=> Glycerone phosphate + D-Glyceraldehyde 3-phosphate (R01068, EC 4.1.2.13). Catalysed by fructose-bisphosphate aldolase, class I: Ald1 (111265225).
  D-Glyceraldehyde 3-phosphate <=> Glycerone phosphate (R01015, EC 5.3.1.1). Catalysed by triosephosphate isomerase (TIM): Tpi (111270727), 111264945.
  beta-D-Fructose 2,6-bisphosphate => D-Fructose 6-phosphate. beta-D-Fructose 2,6-bisphosphate + H2O <=> D-Fructose 6-phosphate + Orthophosphate (R00763, EC 3.1.3.46). Catalysed by 6-phosphofructo-2-kinase / fructose-2,6-biphosphatase 2: Pfrx (111263018).
  D-Fructose 1-phosphate <=> Glycerone phosphate + D-Glyceraldehyde (R02568, EC 4.1.2.13). Catalysed by fructose-bisphosphate aldolase, class I: Ald1.
  D-Glyceraldehyde => D-Glyceraldehyde 3-phosphate. ATP + D-Glyceraldehyde <=> ADP + D-Glyceraldehyde 3-phosphate (R01059, EC 2.7.1.28). Catalysed by triose/dihydroxyacetone kinase / FAD-AMP lyase (cyclizing): 111268934.
  D-Sorbitol <=> D-Fructose. D-Sorbitol + NAD+ <=> D-Fructose + NADH + H+ (R00875, EC 1.1.1.14). Catalysed by L-iditol 2-dehydrogenase: 111269148, 111260575.
  D-Sorbitol <=> alpha-D-Glucose. D-Sorbitol + NADP+ <=> alpha-D-Glucose + NADPH + H+ (R01787, EC 1.1.1.21). Catalysed by aldehyde reductase: 111260139.
  L-Fucose => L-Fucose 1-phosphate. ATP + L-Fucose <=> ADP + L-Fucose 1-phosphate (R03161, EC 2.7.1.52). Catalysed by fucokinase: 111268466.
  L-Fucose 1-phosphate <=> GDP-L-fucose. GTP + L-Fucose 1-phosphate <=> Diphosphate + GDP-L-fucose (R01951, EC 2.7.7.30). Catalysed by fucose-1-phosphate guanylyltransferase: 111269630.

Name of this pathway: Fructose and mannose metabolism - Varroa jacobsoni
KEGG pathway vja00051
Class: Metabolism > Carbohydrate metabolism

## Modules complete in this genome
  GDP-L-Fuc biosynthesis, GDP-Man => GDP-L-Fuc (M01016)
  GDP-Man biosynthesis, Man => GDP-Man (M01015)
  GDP-Man biosynthesis, Fru-6P => GDP-Man (M01000)
